A KEGG organism pathway
Organism: Populus alba (white poplar) (Eukaryotes > Plants > Eudicots > Willow family)
Projected from a reference pathway through KEGG orthologs, so not all of it need apply to this organism.

Genes
118037470: LIMR family protein At5g01460 [K14617]
118048437: LIMR family protein At5g01460 [K14617]

This pathway is Vitamin digestion and absorption - Populus alba (white poplar).
KEGG pathway palz04977
Class: Organismal Systems > Digestive system
